IAA biosynthesis II

Organism: Panicum hallii var. hallii ("HAL2")
Source: Plant Reactome R-PHH-1119580; GO: indoleacetic acid conjugate metabolic process (GO:0033473)

Inferred computationally, by protein orthology, from the curated rice pathway; names of forms and residue numbers follow that pathway's proteins.

Part of: Hormone signaling, transport, and metabolism

Steps (the source gives no order):

(1) indole-3-acetyl-ala+H2O->indole-3-acetate+L-alanine
Equation: indole-3-acetyl-ala + H2O => IAA + L-Ala
Compartment: cytosol
Catalysed by: IAA-amino acid hydrolase, hydrolase activity, acting on carbon-nitrogen (but not peptide) bonds, in linear amides (EC 3.5.1)
Where:
  indole-3-acetyl-ala = N-(indole-3-acetyl)-L-alanine
  IAA = indole-3-acetic acid
  L-Ala = L-alanine zwitterion
  IAA-amino acid hydrolase = any of GQ55_5G276000, GQ55_7G216200, GQ55_4G034300

(2) indole-3-acetyl-leu+H2O->indole-3-acetate+L-leucine
Equation: indole-3-acetyl-leu + H2O => L-Leu + IAA
Compartment: cytosol
Where:
  indole-3-acetyl-leu = N-(indole-3-acetyl)-L-leucine
  L-Leu = L-leucine zwitterion

Participating genes (3): GQ55_4G034300, GQ55_5G276000, GQ55_7G216200